Clusters of the STRING functional association network
Organism: Halopseudomonas pachastrellae

LysR, substrate-binding: SFL77017.1, SFL91021.1, SFM29210.1, SFM50377.1, SFM78313.1, SFM97080.1, SFM99047.1
LysR, substrate-binding: SFL85656.1, SFM11927.1, SFM36198.1, SFM76467.1, SFM89858.1
Mixed, incl. Phosphate ion transport, and ABC-type phosphonate transporter activity: SFL99210.1, SFL99231.1, phnC, SFL99284.1, SFM06035.1, SFM06066.1, SFM06095.1, SFM24919.1, pstB, SFM24972.1, SFM24996.1, SFM25021.1, SFM25047.1, SFM25065.1, SFM25090.1, SFM25550.1, SFM21909.1, SFM66434.1, SFM66465.1, SFM66489.1, SFM66525.1, phnC-2
Mixed, incl. Phosphate ion transport, and acyl-CoA binding: SFM06035.1, SFM06066.1, SFM06095.1, SFM24919.1, pstB, SFM24972.1, SFM24996.1, SFM25021.1, SFM25047.1, SFM25065.1, SFM25090.1, SFM25550.1, SFM21909.1
Phosphate ion transport: SFM24919.1, pstB, SFM24972.1, SFM24996.1, SFM25021.1
Organic phosphonate transport, and Phosphate/phosphite/phosphonate ABC transporter, periplasmic binding protein: SFM66434.1, SFM66465.1, SFM66489.1, SFM66525.1, phnC-2
Mixed, incl. Oxidoreductase activity, acting on single donors with incorporation of molecular oxygen, and Putative nucleotidyltransferase DUF294: SFL93765.1, SFM10404.1, SFM10431.1, SFM10457.1, SFM10489.1, SFM10518.1, SFM18382.1, SFM18403.1, SFM18436.1, SFM18460.1, SFM18484.1, SFM18510.1, SFM67877.1, SFM67907.1, SFM67939.1, SFM67969.1, SFM89401.1, SFM89434.1, SFM89307.1, SFM89338.1, azoR-2, SFM99139.1
Mixed, incl. Putative nucleotidyltransferase DUF294, and Exonuclease domain in DNA-polymerase alpha and epsilon chain, ribonuclease T and other exonucleases: SFM10404.1, SFM10431.1, SFM10457.1, SFM10489.1, SFM10518.1, SFM18382.1, SFM18403.1, SFM18436.1, SFM18460.1, SFM18484.1, SFM18510.1, SFM89401.1, SFM89434.1, SFM89307.1, SFM89338.1
Mixed, incl. DoxX, and Putative nucleotidyltransferase DUF294: SFM10404.1, SFM10431.1, SFM10457.1, SFM10489.1, SFM10518.1
Isoprenoid biosynthetic process, and Exodeoxyribonuclease VII complex: pyrH, frr, uppS, SFL72842.1, dxr, SFL72893.1, ispD, ispE, ispF, ispG, xseA, SFM39107.1, ispH, xseB, SFM75715.1, dxs, SFM95980.1
Mixed, incl. Conserved TM helix, and PEP-utilising enzyme, C-terminal: SFM18382.1, SFM18403.1, SFM18436.1, SFM18460.1, SFM18484.1, SFM18510.1
Isoprene biosynthesis, and Cytidylyltransferase family: pyrH, frr, uppS, SFL72842.1, dxr, SFL72893.1, ispD, ispE, ispF, ispG, ispH, dxs
Mixed, incl. Pirin, and Flavodoxin-like fold: SFL93765.1, SFM67877.1, SFM67907.1, SFM67939.1, SFM67969.1, azoR-2, SFM99139.1
glyceraldehyde-3-phosphate metabolic process: ispD, ispE, ispF, ispG, ispH
Mostly uncharacterized, incl. Antiporter activity, and Glycosyltransferase: SFL69143.1, SFL69170.1, SFL69230.1, SFL69301.1, SFL69326.1, SFL74854.1, SFL68952.1, SFL68983.1, SFL69028.1, SFL69055.1, SFL84140.1, SFL84167.1, SFL84194.1, SFL84222.1, SFL80448.1, SFL80474.1, SFL80498.1, SFL80520.1, SFL80542.1, SFL80569.1, SFL80592.1, SFL80616.1, SFL80643.1, SFL80663.1, SFL81582.1, SFL81604.1, SFL81627.1, SFL81651.1, SFL81679.1, SFM00649.1, SFM15740.1, SFM15758.1, SFM15778.1, SFM23768.1, SFM23793.1, SFM23857.1, SFM30103.1, SFM39576.1, SFM63874.1, SFM71163.1, SFM84325.1, SFM84351.1, SFM86949.1, SFM86975.1
Mostly uncharacterized, incl. Antiporter activity, and PspA/IM30: SFL69143.1, SFL69170.1, SFL69230.1, SFL69301.1, SFL69326.1, SFL74854.1, SFL68952.1, SFL68983.1, SFL69028.1, SFL69055.1, SFL80448.1, SFL80474.1, SFL80498.1, SFL80520.1, SFL80542.1, SFL80569.1, SFL80592.1, SFL80616.1, SFL80643.1, SFL80663.1, SFL81582.1, SFL81604.1, SFL81627.1, SFL81651.1, SFL81679.1, SFM00649.1, SFM15740.1, SFM15758.1, SFM15778.1, SFM30103.1, SFM39576.1, SFM63874.1, SFM71163.1, SFM84325.1, SFM84351.1, SFM86949.1, SFM86975.1
Mostly uncharacterized, incl. PspA/IM30, and XMP salvage: SFL69143.1, SFL69170.1, SFL69230.1, SFL69301.1, SFL69326.1, SFL74854.1, SFL68952.1, SFL68983.1, SFL69028.1, SFL69055.1, SFL80498.1, SFL80520.1, SFL80542.1, SFL80569.1, SFL80592.1, SFL80616.1, SFL80643.1, SFL80663.1, SFL81582.1, SFL81604.1, SFL81627.1, SFM00649.1, SFM30103.1, SFM39576.1, SFM71163.1, SFM84325.1, SFM84351.1, SFM86949.1, SFM86975.1
Mostly uncharacterized, incl. PspA/IM30, and DHHA1 domain: SFL69143.1, SFL69170.1, SFL69230.1, SFL69301.1, SFL69326.1, SFL68952.1, SFL68983.1, SFL69028.1, SFL69055.1, SFL80498.1, SFL80520.1, SFL80542.1, SFL80569.1, SFL80592.1, SFL80616.1, SFL80643.1, SFL80663.1, SFM39576.1
Mixed, incl. PspA/IM30, and Band 7/SPFH domain superfamily: SFL68952.1, SFL68983.1, SFL69028.1, SFL69055.1, SFL80498.1, SFL80520.1, SFL80542.1, SFL80569.1, SFL80592.1, SFL80616.1, SFL80643.1, SFL80663.1, SFM39576.1
Mixed, incl. PspA/IM30, and Band 7/SPFH domain superfamily: SFL68952.1, SFL68983.1, SFL69028.1, SFL69055.1, SFM39576.1
Mixed, incl. DHHA1 domain, and Regulation of nitric oxide metabolic process: SFL69143.1, SFL69170.1, SFL69230.1, SFL69301.1, SFL69326.1
Mixed, incl. XMP salvage, and SNARE associated Golgi protein: SFL74854.1, SFM00649.1, SFM30103.1, SFM84325.1, SFM84351.1, SFM86949.1, SFM86975.1
Mixed, incl. YebC-like, and Cysteine-type peptidase activity: SFL80448.1, SFL80474.1, SFL81651.1, SFL81679.1, SFM63874.1
Mixed, incl. Response to pH, and Asparaginase activity: SFL84140.1, SFL84167.1, SFL84194.1, SFL84222.1, SFM23768.1, SFM23793.1, SFM23857.1
Mostly uncharacterized, incl. Secretion, and Response to oxygen-containing compound: SFL74961.1, SFL74989.1, SFL75016.1, SFL83358.1, SFL83803.1, SFL83853.1, SFL83876.1, hemH, SFL85079.1, SFL85115.1, SFL85138.1, SFL85164.1, SFL85191.1, SFL85220.1, SFL85249.1, SFL85274.1, SFL85297.1, SFL85321.1, SFL80686.1, SFL88634.1, SFL88662.1, SFL88689.1, SFL96977.1, SFM11523.1, SFM11543.1, SFM18971.1, SFM19000.1, tpx, SFM30050.1, SFM30079.1, SFM31401.1, SFM29172.1, SFM29190.1, SFM38486.1, SFM38515.1, SFM46139.1, SFM46172.1, SFM46199.1, SFM46226.1, SFM48264.1, SFM48285.1, SFM48315.1, SFM62768.1, SFM69501.1, SFM69530.1, SFM69561.1, SFM68351.1, SFM86488.1, SFM86516.1, SFM86544.1, SFM86578.1, SFM86614.1, SFM90521.1, SFM91703.1, SFM91718.1, SFM91740.1, SFM91760.1
Mostly uncharacterized, incl. TAM protein secretion complex, and MFS transporter superfamily: SFL74961.1, SFL74989.1, SFL75016.1, SFL83358.1, SFL83803.1, SFL83853.1, SFL83876.1, SFL80686.1, SFM11523.1, SFM11543.1, SFM18971.1, SFM19000.1, tpx, SFM30050.1, SFM30079.1, SFM31401.1, SFM29172.1, SFM29190.1, SFM38486.1, SFM38515.1, SFM48264.1, SFM48285.1, SFM48315.1, SFM62768.1, SFM69501.1, SFM69530.1, SFM69561.1, SFM68351.1, SFM86488.1, SFM86516.1, SFM86544.1, SFM86578.1, SFM86614.1, SFM90521.1, SFM91703.1, SFM91718.1, SFM91740.1, SFM91760.1
Mostly uncharacterized, incl. TAM protein secretion complex, and Flavoprotein-like superfamily: SFL74961.1, SFL74989.1, SFL75016.1, SFL83358.1, SFL83803.1, SFL83853.1, SFL83876.1, SFL80686.1, SFM18971.1, SFM19000.1, tpx, SFM30050.1, SFM30079.1, SFM38486.1, SFM38515.1, SFM68351.1, SFM90521.1, SFM91703.1, SFM91718.1, SFM91740.1, SFM91760.1
Mixed, incl. TAM protein secretion complex, and Redoxin: SFL83358.1, SFL83803.1, SFL83853.1, SFL83876.1, SFL80686.1, SFM18971.1, SFM19000.1, tpx, SFM68351.1, SFM90521.1
Mixed, incl. Flavodoxin, and Sodium:sulfate symporter transmembrane region: SFL83358.1, SFL83803.1, SFL83853.1, SFL83876.1, SFL80686.1
Mixed, incl. Cytidylyltransferase family, and De novo CTP biosynthetic process: pyrH, frr, uppS, SFL72842.1, dxr, SFL72893.1
TAM protein secretion complex, and Redoxin: SFM18971.1, SFM19000.1, tpx, SFM68351.1, SFM90521.1
Mixed, incl. Glutaredoxin active site, and HI0933-like insert domain superfamily: SFL74961.1, SFL74989.1, SFL75016.1, SFM30050.1, SFM30079.1, SFM38486.1, SFM38515.1
Mostly uncharacterized, incl. Regulation of cell death, and Response to nickel cation: SFM11523.1, SFM11543.1, SFM31401.1, SFM29172.1, SFM29190.1, SFM48264.1, SFM48285.1, SFM48315.1, SFM62768.1, SFM69501.1, SFM69530.1, SFM69561.1, SFM86488.1, SFM86516.1, SFM86544.1, SFM86578.1, SFM86614.1
Mixed, incl. Regulation of cell death, and Response to nickel cation: SFM29172.1, SFM29190.1, SFM69501.1, SFM69530.1, SFM69561.1, SFM86488.1, SFM86516.1, SFM86544.1, SFM86578.1, SFM86614.1
Mixed, incl. PLD-like domain, and Aminopeptidase activity: SFM86488.1, SFM86516.1, SFM86544.1, SFM86578.1, SFM86614.1
Mixed, incl. Proline dehydrogenase activity, and Toxin-antitoxin system, RelE/ParE toxin family: SFM11523.1, SFM11543.1, SFM31401.1, SFM48264.1, SFM48285.1, SFM48315.1, SFM62768.1
Mixed, incl. Amine oxidase, and Pyrimidine dimer repair: hemH, SFL85079.1, SFL85115.1, SFL85138.1, SFL85164.1, SFL85191.1, SFL85220.1, SFL85249.1, SFL85274.1, SFL85297.1, SFL85321.1, SFL88634.1, SFL88662.1, SFL88689.1, SFL96977.1, SFM46139.1, SFM46172.1, SFM46199.1, SFM46226.1
Mixed, incl. Amine oxidase, and Response to UV: hemH, SFL85079.1, SFL85115.1, SFL85138.1, SFL85164.1, SFL85191.1, SFL85220.1, SFL85249.1, SFL85274.1, SFL85297.1, SFL85321.1
Mixed, incl. Amine oxidase, and Mycolic acid cyclopropane synthase: SFL85191.1, SFL85220.1, SFL85249.1, SFL85274.1, SFL85297.1
Mostly uncharacterized, incl. LSM domain superfamily, and BON domain: SFL83212.1, SFL93416.1, SFL90509.1, SFL90535.1, SFL90563.1, SFL90635.1, SFL90793.1, SFM04239.1, SFM04262.1, SFM04296.1, SFM04320.1, SFM24220.1, SFM28736.1, SFM28754.1, SFM28783.1, SFM28007.1, SFM38458.1, SFM38638.1, SFM38665.1, SFM38691.1, SFM40528.1, SFM54270.1, SFM54302.1, SFM54334.1, SFM54363.1, SFM54400.1, SFM54427.1, SFM54455.1, SFM58212.1, SFM59686.1, SFM59713.1, SFM59737.1, SFM59788.1, SFM59819.1, SFM81380.1, SFM81403.1, SFM81430.1, SFM81460.1, SFM83575.1
